# Protein modification > glycosylation > N-linked glycosylation > dolichol-phosphate-linked oligosaccharide precursor assembly > alpha-1,3-glucosyltransferase (ALG8)

Organism: Oropetium thomaeum
Source: MapMan bin assignment (PLAZA 5.0)

Genes assigned to this bin (1):
- Ot_Chr1_g21100

Identifier: 18.1.1.4.10
Parent bin: Protein modification > glycosylation > N-linked glycosylation > dolichol-phosphate-linked oligosaccharide precursor assembly
